# RNA polymerase - Natronomonas moolapensis
KEGG pathway nmo03020
Organism: Natronomonas moolapensis (Prokaryotes > Archaea > Methanobacteriota > Natronomonas)
Genes are placed on KEGG's reference pathway by orthology. The organism may not use every step.
Class: Genetic Information Processing > Transcription

## Genes
  rpoB1 (Nmlp_3844): DNA-directed RNA polymerase subunit B' [K03044; EC 2.7.7.6]
  rpoB2 (Nmlp_3845): DNA-directed RNA polymerase subunit B'' [K03045; EC 2.7.7.6]
  rpoA1 (Nmlp_3843): DNA-directed RNA polymerase subunit A' [K03041; EC 2.7.7.6]
  rpoA2 (Nmlp_3842): DNA-directed RNA polymerase subunit A'' [K03042; EC 2.7.7.6]
  rpoD (Nmlp_2752): DNA-directed RNA polymerase subunit D [K03047; EC 2.7.7.6]
  rpoL (Nmlp_2430): DNA-directed RNA polymerase subunit L [K03056; EC 2.7.7.6]
  rpoE1 (Nmlp_1556): DNA-directed RNA polymerase subunit E [K03049; EC 2.7.7.6]
  rpoF (Nmlp_2732): DNA-directed RNA polymerase subunit F [K03051; EC 2.7.7.6]
  rpoH (Nmlp_3846): DNA-directed RNA polymerase subunit H [K03053; EC 2.7.7.6]
  rpoK (Nmlp_2747): DNA-directed RNA polymerase subunit K [K03055; EC 2.7.7.6]
  rpoN (Nmlp_2748): DNA-directed RNA polymerase subunit N [K03058; EC 2.7.7.6]
  rpoP (Nmlp_1888): DNA-directed RNA polymerase subunit P [K03059; EC 2.7.7.6]
